A KEGG organism pathway
Organism: Kosakonia pseudosacchari (Prokaryotes > Bacteria > Enterobacteria > Kosakonia)
Derived from the reference map by orthology, which does not show that the pathway is active here.

[Reactions]
- L-Glutamate => L-Glutamyl 5-phosphate. ATP + L-Glutamate <=> ADP + L-Glutamyl 5-phosphate (R00239, EC 2.7.2.11). Catalysed by glutamate 5-kinase: proB (IP581_04620).
- L-Glutamyl 5-phosphate => L-Glutamate 5-semialdehyde. L-Glutamate 5-semialdehyde + Orthophosphate + NADP+ <=> L-Glutamyl 5-phosphate + NADPH + H+ (R03313, EC 1.2.1.41). Catalysed by glutamate-5-semialdehyde dehydrogenase: proA (IP581_04625).

This pathway is Carbapenem biosynthesis - Kosakonia pseudosacchari.
KEGG pathway kpse00332
Class: Metabolism > Biosynthesis of other secondary metabolites
